Pathway: Phenazine biosynthesis - Homoserinimonas hongtaonis
KEGG pathway salc00405
Organism: Homoserinimonas hongtaonis (Prokaryotes > Bacteria > Actinomycetota > Homoserinimonas)
Genes are placed on KEGG's reference pathway by orthology. The organism may not use every step.
Class: Metabolism > Biosynthesis of other secondary metabolites

[Reactions]
  (1R,10aS)-1,4,10,10a-Tetrahydrophenazine-1-carboxylate => (10aS)-10,10a-Dihydrophenazine-1-carboxylate. (1R,10aS)-1,4,10,10a-Tetrahydrophenazine-1-carboxylate + Oxygen <=> (10aS)-10,10a-Dihydrophenazine-1-carboxylate + Hydrogen peroxide (R11491, EC 1.10.3.16). Catalysed by dihydrophenazinedicarboxylate synthase: pdxH (C2138_10050).
  Chorismate => Anthranilate. Chorismate + L-Glutamine <=> Anthranilate + Pyruvate + L-Glutamate (R00986, EC 4.1.3.27). Catalysed by anthranilate synthase component I: C2138_06655.
  (1R,6R)-1,4,5,5a,6,9-Hexahydrophenazine-1,6-dicarboxylate => (1R,10aS)-1,4,10,10a-Tetrahydrophenazine-1,6-dicarboxylate. (1R,6R)-1,4,5,5a,6,9-Hexahydrophenazine-1,6-dicarboxylate + Oxygen <=> (1R,10aS)-1,4,10,10a-Tetrahydrophenazine-1,6-dicarboxylate + Hydrogen peroxide (R11489, EC 1.10.3.16). Catalysed by dihydrophenazinedicarboxylate synthase: pdxH.
  (1R,10aS)-1,4,10,10a-Tetrahydrophenazine-1,6-dicarboxylate => (5aS)-5,5a-Dihydrophenazine-1,6-dicarboxylate. (1R,10aS)-1,4,10,10a-Tetrahydrophenazine-1,6-dicarboxylate + Oxygen <=> (5aS)-5,5a-Dihydrophenazine-1,6-dicarboxylate + Hydrogen peroxide (R11490, EC 1.10.3.16). Catalysed by dihydrophenazinedicarboxylate synthase: pdxH.
  (1R)-1,4,5,10-Tetrahydrophenazine-1-carboxylate => 5,10-Dihydrophenazine-1-carboxylate. (1R)-1,4,5,10-Tetrahydrophenazine-1-carboxylate + Oxygen <=> 5,10-Dihydrophenazine-1-carboxylate + Hydrogen peroxide (R11492, EC 1.10.3.16). Catalysed by dihydrophenazinedicarboxylate synthase: pdxH.
